# Virion - Herpesvirus - Dipodomys ordii (Ord's kangaroo rat)
KEGG pathway dord03266
Organism: Dipodomys ordii (Ord's kangaroo rat) (Eukaryotes > Animals > Mammals > Rodents)
Projected from a reference pathway through KEGG orthologs, so not all of it need apply to this organism.
Class: Genetic Information Processing > Information processing in viruses

Genes
  Ide (105999378): insulin-degrading enzyme isoform X1 [K01408; EC 3.4.24.56]
  Tnfrsf14 (105997030): tumor necrosis factor receptor superfamily member 14 [K05152]
  Nectin1 (105980623): nectin-1 [K06081]
  Itga5 (105997953): integrin alpha-5 [K06484]
  Itgb3 (105998521): integrin beta-3 [K06493]
  Nectin2 (105997970): nectin-2 isoform X1 [K06531]
  Igf2r (105991800): insulin-like growth factor 2 receptor [K06564]
  105990896: paired immunoglobulin-like type 2 receptor alpha [K15411]
  105997326: paired immunoglobulin-like type 2 receptor beta-2 [K15411]
  Pilra (105997367): paired immunoglobulin-like type 2 receptor alpha isoform X1 [K15411]
